MapMan bin: Cytoskeleton organisation > microfilament network > actin polymerisation > SCAR/WAVE ARP2/3-activating complex
Species: Citrus clementina
Database: MapMan bin assignment (PLAZA 5.0)
Identifier: 20.2.2.2
Parent bin: Cytoskeleton organisation > microfilament network > actin polymerisation
Child terms with annotated genes: Cytoskeleton organisation > microfilament network > actin polymerisation > SCAR/WAVE ARP2/3-activating complex > component PIROGI (1); Cytoskeleton organisation > microfilament network > actin polymerisation > SCAR/WAVE ARP2/3-activating complex > component NAP1 (1); Cytoskeleton organisation > microfilament network > actin polymerisation > SCAR/WAVE ARP2/3-activating complex > component BRK1 (1); Cytoskeleton organisation > microfilament network > actin polymerisation > SCAR/WAVE ARP2/3-activating complex > component SCAR (2); Cytoskeleton organisation > microfilament network > actin polymerisation > SCAR/WAVE ARP2/3-activating complex > component ABIL (5)

Cytoskeleton organisation > microfilament network > actin polymerisation > SCAR/WAVE ARP2/3-activating complex > component PIROGI (1):
LOC112095420

Cytoskeleton organisation > microfilament network > actin polymerisation > SCAR/WAVE ARP2/3-activating complex > component NAP1 (1):
LOC18051684

Cytoskeleton organisation > microfilament network > actin polymerisation > SCAR/WAVE ARP2/3-activating complex > component BRK1 (1):
- LOC18036986 (protein BRICK 1)

Cytoskeleton organisation > microfilament network > actin polymerisation > SCAR/WAVE ARP2/3-activating complex > component SCAR (2):
LOC18039358, LOC18052822

Cytoskeleton organisation > microfilament network > actin polymerisation > SCAR/WAVE ARP2/3-activating complex > component ABIL (5):
- Ciclev10023724m.g
- LOC18045872 (protein ABIL1)
- LOC18046059 (protein ABIL2)
- LOC18047740 (protein ABIL2)
- LOC18055959 (probable protein ABIL4)
